Pathway: Pentose and glucuronate interconversions - Francisella tularensis subsp. novicida U112
KEGG pathway ftn00040
Organism: Francisella tularensis subsp. novicida U112 (Prokaryotes > Bacteria > other Gammaproteobacteria > Francisella)
Projected from a reference pathway through KEGG orthologs, so not all of it need apply to this organism.
Class: Metabolism > Carbohydrate metabolism

## Reactions
D-Glucose 1-phosphate => UDP-glucose. UTP + D-Glucose 1-phosphate <=> Diphosphate + UDP-glucose (R00289, EC 2.7.7.9). Catalysed by UTP--glucose-1-phosphate uridylyltransferase: galU (FTN_0729).
D-Ribulose 5-phosphate <=> D-Xylulose 5-phosphate (R01529, EC 5.1.3.1). Catalysed by ribulose-phosphate 3-epimerase: rpe (FTN_1221).
